Organism: Malus domestica
Source: MapMan bin assignment (PLAZA 5.0)

Subgroup 1 (3):
MD15G1436200, MD15G1436300, MD08G1242400

Subgroup 2 (4):
MD09G1219300, MD14G1238500, MD17G1202800, MD17G1213500

Nucleotide exchange factor (4):
MD00G1103800, MD15G1359500, MD14G1011600, MD12G1014200

MapMan bin: Protein homeostasis > protein quality control > plastidial Hsp70 chaperone system
Identifier: 19.1.4
Parent bin: Protein homeostasis > protein quality control
Child terms with annotated genes: Protein homeostasis > protein quality control > plastidial Hsp70 chaperone system > chaperone (cpHsc70) (3); Protein homeostasis > protein quality control > plastidial Hsp70 chaperone system > co-chaperone (Hsp40) (4); Protein homeostasis > protein quality control > plastidial Hsp70 chaperone system > nucleotide exchange factor (CGE) (4)
